Galactose metabolism in Planotetraspora mira

Class: Carbohydrate metabolism. Proteins placed by automatic annotation (unreviewed entries).

Member: galactokinase (EC 2.7.1.6). Genes: galK (Pmi06nite_04970, A0A8J3TH69)
  alpha-D-galactose + ATP = alpha-D-galactose 1-phosphate + ADP + H(+) [RHEA:13553]
Member: UDP-glucose--hexose-1-phosphate uridylyltransferase (EC 2.7.7.12). Genes: galT (Pmi06nite_71270, A0A8J3TVH3)
  alpha-D-galactose 1-phosphate + UDP-alpha-D-glucose = alpha-D-glucose 1-phosphate + UDP-alpha-D-galactose [RHEA:13989]
Member: UDP-glucose 4-epimerase (EC 5.1.3.2). Genes: galE (Pmi06nite_30030, A0A8J3TP64)
  UDP-alpha-D-glucose = UDP-alpha-D-galactose [RHEA:22168]
